Organism: Lupinus albus
Source: MapMan bin assignment (PLAZA 5.0)

Genes assigned to this bin (2):
- Lalb_Chr08g0241571
- Lalb_Chr23g0270881

MapMan bin: Protein homeostasis > ubiquitin-proteasome system > ubiquitin-fold protein conjugation > UFM conjugation > ubiquitin-fold protein (UFM)
Identifier: 19.2.2.6.1
Parent bin: Protein homeostasis > ubiquitin-proteasome system > ubiquitin-fold protein conjugation > UFM conjugation
